One subsystem of EMBL GEMs Paenibacillus borealis DSM 13188, a genome-scale metabolic model of Paenibacillus borealis DSM 13188: 5 reactions and 6 genes.
The model file names no subsystems; reactions are grouped by the subsystem or pathway that their identifiers have in BiGG, VMH, KEGG or MetaCyc, so a group may be only a fragment of its pathway.

reaction | equation | compartment | EC | gene rule | PMID
Glutaminase | L-Glutamine + H2O → L-Glutamate + Ammonium | periplasm | 6.3.5.5 | WP_042215241.1 | -
Glutamine synthetase | ATP + L-Glutamate + Ammonium → ADP + L-Glutamine + H+ + Phosphate | cytosol | 6.3.1.2 | WP_042135170.1 or WP_042214527.1 | -
Glutaminase | L-Glutamine + H2O → L-Glutamate + Ammonium | cytosol | 6.3.5.5 | WP_042215241.1 | -
Glutamate dehydrogenase (NADP) | L-Glutamate + H2O + Nicotinamide adenine dinucleotide phosphate ⇌ 2-Oxoglutarate + H+ + Nicotinamide adenine dinucleotide phosphate - reduced + Ammonium | cytosol | 1.4.1.4 | WP_042213225.1 | -
Glutamate synthase (NADPH) | 2-Oxoglutarate + L-Glutamine + H+ + Nicotinamide adenine dinucleotide phosphate - reduced → 2 L-Glutamate + Nicotinamide adenine dinucleotide phosphate | cytosol | 1.4.1.13 | WP_042214440.1 and WP_042218956.1 | -

Genes: WP_042135170.1, WP_042214527.1, WP_042213225.1, WP_042215241.1, WP_042214440.1, WP_042218956.1

Subsystem: Glutamate metabolism